Biosynthesis of various plant secondary metabolites - Flavobacterium endoglycinae
KEGG pathway fen00999
Organism: Flavobacterium endoglycinae (Prokaryotes > Bacteria > Bacteroidota > Flavobacterium)
Projected from a reference pathway through KEGG orthologs, so not all of it need apply to this organism.
Class: Metabolism > Biosynthesis of other secondary metabolites

[Reactions]
- L-Methionine => S-Adenosyl-L-methionine. Orthophosphate + Diphosphate + S-Adenosyl-L-methionine <=> ATP + L-Methionine + H2O (R00177, EC 2.5.1.6). Catalysed by S-adenosylmethionine synthetase: J0383_08465.
- cis-beta-D-Glucosyl-2-hydroxycinnamate => cis-2-Hydroxycinnamate. cis-beta-D-Glucosyl-2-hydroxycinnamate + H2O <=> cis-2-Hydroxycinnamate + D-Glucose (R04998, EC 3.2.1.21). Catalysed by beta-glucosidase: J0383_01185, bglX (J0383_01800), J0383_05025, J0383_05080, J0383_05365, J0383_08040, J0383_12290, bglX (J0383_16450), J0383_17175, bglX (J0383_21890), J0383_23570; beta-glucosidase: J0383_16940.
